One subsystem of EMBL GEMs Methylobacillus rhizosphaerae Ca 68, a genome-scale metabolic model of Methylobacillus rhizosphaerae Ca 68: 20 reactions and 21 genes.
The model file names no subsystems; reactions are grouped by the subsystem or pathway that their identifiers have in BiGG, VMH, KEGG or MetaCyc, so a group may be only a fragment of its pathway.

1. 3-deoxy-D-arabino-heptulosonate 7-phosphate synthetase, EC 2.5.1.54
   D-Erythrose 4-phosphate + H2O + Phosphoenolpyruvate => 2-Dehydro-3-deoxy-D-arabino-heptonate 7-phosphate + Phosphate  (cytosol)
   Genes: WP_089375642.1

2. 3-dehydroquinate synthase, EC 4.2.3.4
   2-Dehydro-3-deoxy-D-arabino-heptonate 7-phosphate => 3-Dehydroquinate + Phosphate  (cytosol)
   Genes: WP_089374324.1

3. 3-dehydroquinate dehydratase, irreversible, EC 4.2.1.10
   3-Dehydroquinate => 3-Dehydroshikimate + H2O  (cytosol)
   Genes: WP_089375354.1

4. Shikimate dehydrogenase, EC 1.1.1.282
   3-Dehydroshikimate + H+ + NADPH <=> NADP+ + Shikimate  (cytosol)
   Genes: WP_089374331.1

5. Shikimate kinase, EC 2.7.1.71
   ATP + Shikimate => ADP + H+ + Shikimate 5-phosphate  (cytosol)
   Genes: WP_089374595.1

6. 3-phosphoshikimate 1-carboxyvinyltransferase, EC 2.5.1.19
   Phosphoenolpyruvate + Shikimate 5-phosphate <=> 5-O-(1-Carboxyvinyl)-3-phosphoshikimate + Phosphate  (cytosol)
   Genes: WP_089375010.1 or WP_089375011.1

7. Chorismate synthase, EC 4.2.3.5
   5-O-(1-Carboxyvinyl)-3-phosphoshikimate => Chorismate + Phosphate  (cytosol)
   Genes: WP_089374538.1

8. Anthranilate synthase, EC 4.1.3.27
   Chorismate + L-Glutamine => Anthranilate + L-Glutamate + H+ + Pyruvate  (cytosol)
   Genes: WP_089374316.1 and WP_089374317.1

9. Anthranilate phosphoribosyltransferase, EC 2.4.2.18
   Anthranilate + 5-Phospho-alpha-D-ribose 1-diphosphate => Diphosphate + N-(5-Phospho-D-ribosyl)anthranilate  (cytosol)
   Genes: WP_089374318.1

10. Phosphoribosylanthranilate isomerase (irreversible), EC 5.3.1.24
   N-(5-Phospho-D-ribosyl)anthranilate => 1-(2-Carboxyphenylamino)-1-deoxy-D-ribulose 5-phosphate  (cytosol)
   Genes: WP_089374749.1

11. Indole-3-glycerol-phosphate synthase, EC 4.1.1.48
   1-(2-Carboxyphenylamino)-1-deoxy-D-ribulose 5-phosphate + H+ => C'-(3-Indolyl)-glycerol 3-phosphate + CO2 + H2O  (cytosol)
   Genes: WP_089374320.1

12. Tryptophan synthase (indoleglycerol phosphate), EC 4.2.1.20
   C'-(3-Indolyl)-glycerol 3-phosphate + L-Serine => Glyceraldehyde 3-phosphate + H2O + L-Tryptophan  (cytosol)
   Genes: WP_089374750.1 and WP_089374751.1

13. Tryptophan synthase (indoleglycerol phosphate), EC 4.2.1.20
   C'-(3-Indolyl)-glycerol 3-phosphate => Glyceraldehyde 3-phosphate + Indole  (cytosol)
   Genes: WP_089374751.1

14. Tryptophan synthase (indole), EC 4.2.1.20
   Indole + L-Serine => H2O + L-Tryptophan  (cytosol)
   Genes: WP_089374750.1

15. Phenylalanine transaminase, EC 2.6.1.9
   2-Oxoglutarate + L-Phenylalanine <=> L-Glutamate + Phenylpyruvate  (cytosol)
   Genes: WP_089374765.1 or WP_089375415.1 or WP_089375782.1 or WP_089375869.1 or WP_089375966.1

16. Tyrosine transaminase, EC 2.6.1.1, 2.6.1.5, 2.6.1.57
   2-Oxoglutarate + L-Tyrosine <=> 3-(4-Hydroxyphenyl)pyruvate + L-Glutamate  (cytosol)
   Genes: WP_089374765.1 or WP_089375415.1 or WP_089375782.1 or WP_089375966.1

17. Chorismate mutase, EC 5.4.99.5
   Chorismate => Prephenate  (cytosol)
   Genes: WP_089374763.1

18. Prephenate dehydrogenase, EC 1.3.1.12
   NAD+ + Prephenate => 3-(4-Hydroxyphenyl)pyruvate + CO2 + NADH  (cytosol)
   Genes: WP_089375010.1

19. Prephenate dehydratase, EC 4.2.1.91
   H+ + Prephenate => CO2 + H2O + Phenylpyruvate  (cytosol)
   Genes: WP_089374763.1

20. Indole 3 pyruvate decarboxylase, EC 4.1.1.74
   H+ + Indolepyruvate <=> CO2 + Indole 3 acetaldehyde  (cytosol)

Genes: WP_089374318.1, WP_089374316.1, WP_089374317.1, WP_089374763.1, WP_089374538.1, WP_089375642.1, WP_089374324.1, WP_089375354.1, WP_089374320.1, WP_089374765.1, WP_089375415.1, WP_089375782.1, WP_089375869.1, WP_089375966.1, WP_089375010.1, WP_089374749.1, WP_089375011.1, WP_089374331.1, WP_089374595.1, WP_089374750.1, WP_089374751.1

Subsystem: Tyrosine, Tryptophan, and Phenylalanine Metabolism